RNA degradation - Diaphorobacter aerolatus
KEGG pathway daer03018
Organism: Diaphorobacter aerolatus (Prokaryotes > Bacteria > Betaproteobacteria > Diaphorobacter)
Derived from the reference map by orthology, which does not show that the pathway is active here.
Class: Genetic Information Processing > Folding, sorting and degradation

Genes
- H9K75_17915: Rne/Rng family ribonuclease [K08300; EC 3.1.26.12]
- eno (H9K75_18775): phosphopyruvate hydratase [K01689; EC 4.2.1.11]
- H9K75_02370: DEAD/DEAH box helicase [K11927; EC 5.6.2.7]
- H9K75_06785: DEAD/DEAH box helicase [K11927; EC 5.6.2.7]
- H9K75_21390: DEAD/DEAH box helicase [K11927; EC 5.6.2.7]
- recQ (H9K75_12630): DNA helicase RecQ [K03654; EC 5.6.2.4]
- rho (H9K75_03590): transcription termination factor Rho [K03628]
- dnaK (H9K75_07115): molecular chaperone DnaK [K04043]
- hfq (H9K75_19100): RNA chaperone Hfq [K03666]
- ppk2 (H9K75_06365): polyphosphate kinase 2 [K22468; EC 2.7.4.34]
- ppk2 (H9K75_09275): polyphosphate kinase 2 [K22468; EC 2.7.4.34]
- ppk2 (H9K75_10680): polyphosphate kinase 2 [K22468; EC 2.7.4.34]
- pcnB (H9K75_06330): polynucleotide adenylyltransferase PcnB [K00970; EC 2.7.7.19]
